A KEGG organism pathway
Organism: Bartonella sp. 1-1C (Prokaryotes > Bacteria > Alphaproteobacteria > Bartonella)
The steps and any description are KEGG's general ones. This genome's genes are matched to them by orthology.

Reactions:
  D-Fructose 1,6-bisphosphate => D-Fructose 6-phosphate. D-Fructose 1,6-bisphosphate + H2O <=> D-Fructose 6-phosphate + Orthophosphate (R00762, EC 3.1.3.11). Catalysed by fructose-1,6-bisphosphatase II / sedoheptulose-1,7-bisphosphatase: B11Cv2_006920.
  D-Fructose 1,6-bisphosphate <=> D-Glyceraldehyde 3-phosphate. D-Fructose 1,6-bisphosphate <=> Glycerone phosphate + D-Glyceraldehyde 3-phosphate (R01068, EC 4.1.2.13). Catalysed by fructose-bisphosphate aldolase, class I: B11Cv2_011740.
  D-Glyceraldehyde 3-phosphate <=> Glycerone phosphate (R01015, EC 5.3.1.1). Catalysed by triosephosphate isomerase (TIM): B11Cv2_007600.
  D-Fructose 1-phosphate <=> Glycerone phosphate + D-Glyceraldehyde (R02568, EC 4.1.2.13). Catalysed by fructose-bisphosphate aldolase, class I: B11Cv2_011740.

Compounds on the reference map, across all species:
D-Fructose 6-phosphate; D-Fructose; GDP-mannose; Glycerone phosphate; D-Glyceraldehyde 3-phosphate; D-Mannose; (S)-Lactate; L-Sorbose; alpha-D-Glucose; D-Mannose 6-phosphate; GDP-L-fucose; D-Fructose 1,6-bisphosphate; Mannitol; (S)-Lactaldehyde; Mannan; L-Rhamnose; D-Glyceraldehyde; D-Mannose 1-phosphate; D-Mannitol 1-phosphate; beta-D-Fructose 2,6-bisphosphate; D-Sorbitol; L-Rhamnulose; GDP-D-mannuronate; L-Fucose; D-Fructose 1-phosphate; Sorbitol 6-phosphate; L-Fuculose 1-phosphate; L-Rhamnulose 1-phosphate; GDP-4-dehydro-6-deoxy-D-mannose; Fructan; D-Allose; L-Fuconate; L-Fuculose; (Alginate)n; L-Rhamnonate; L-Rhamnofuranose; 1,4-beta-D-Mannan; Sorbose 1-phosphate; D-Allose 6-phosphate; GDP-6-deoxy-D-talose; L-Fucose 1-phosphate; L-Rhamnono-1,4-lactone; GDP-6-deoxy-D-mannose; beta-D-Fructose 2-phosphate; 2-Dehydro-3-deoxy-L-fuconate; 2-Dehydro-3-deoxy-L-rhamnonate; (beta-D-Mannuronate)n; Oligouronide with 4-deoxy-alpha-L-erythro-hex-4-enopyranuronosyl group; ADP-mannose; 2-(alpha-D-Mannosyl)-3-phosphoglycerate; 2-O-(alpha-D-Mannosyl)-D-glycerate; L-Fucono-1,5-lactone; D-Allulose 6-phosphate; 2,4-Diketo-3-deoxy-L-fuconate; beta-L-Fucopyranose

Name of this pathway: Fructose and mannose metabolism - Bartonella sp. 1-1C
KEGG pathway baro00051
Class: Metabolism > Carbohydrate metabolism

Related pathways:
  Glycolysis / Gluconeogenesis; Galactose metabolism; Amino sugar and nucleotide sugar metabolism; Pyruvate metabolism
